Isopentenyl diphosphate biosynthesis via mevalonate pathway in Thinocorus orbignyianus

Class: Isoprenoid biosynthesis. Proteins placed by automatic annotation (unreviewed entries).

Sub-pathway: isopentenyl diphosphate from (R)-mevalonate
Step 1 of 3: mevalonate kinase (EC 2.7.1.36). Genes: Mvk (THIORB_R07432, A0A7L1X3H6)
  (R)-mevalonate + ATP = (R)-5-phosphomevalonate + ADP + H(+) [RHEA:17065]
